# Protein modification > glycosylation > N-linked glycosylation > dolichol-phosphate biosynthesis > polyprenol reductase (PPRD)

Organism: Vaccinium macrocarpon
Source: MapMan bin assignment (PLAZA 5.0)

Genes assigned to this bin (1):
- vmacro17417

Identifier: 18.1.1.1.1
Parent bin: Protein modification > glycosylation > N-linked glycosylation > dolichol-phosphate biosynthesis
